L-homocysteine biosynthesis in Corynebacterium suranareeae

Class: Amino-acid biosynthesis. Proteins placed by automatic annotation (unreviewed entries).

Sub-pathway: L-homocysteine from S-adenosyl-L-homocysteine
Step 1 of 1: adenosylhomocysteinase (EC 3.13.2.1). Genes: ahcY (N24_0875, A0A160PMR9)
  S-adenosyl-L-homocysteine + H2O = L-homocysteine + adenosine [RHEA:21708]
